One subsystem of EMBL GEMs Thalassospira lucentensis MCCC 1A00383 DSM 14000, a genome-scale metabolic model of Thalassospira lucentensis MCCC 1A00383 DSM 14000: 5 reactions and 8 genes.
The model file names no subsystems; reactions are grouped by the subsystem or pathway that their identifiers have in BiGG, VMH, KEGG or MetaCyc, so a group may be only a fragment of its pathway.

reaction | equation | compartment | EC | gene rule | PMID
Glutamine synthetase | ATP + L-Glutamate + Ammonium → ADP + L-Glutamine + H+ + Phosphate | cytosol | 6.3.1.2 | WP_022732433.1 or WP_022733560.1 | -
Glutaminase | L-Glutamine + H2O → L-Glutamate + Ammonium | cytosol | 6.3.5.5 | WP_022730457.1 or WP_022730754.1 | -
Glutamate dehydrogenase  NAD | L-Glutamate + H2O + NAD+ → 2-Oxoglutarate + H+ + NADH + Ammonium | cytosol | 1.4.1.4 | WP_022732702.1 | -
Glutamate synthase  NADH2 | 2-Oxoglutarate + L-Glutamine + H+ + NADH → 2 L-Glutamate + NAD+ | cytosol | 1.4.1.14 | WP_022730916.1 and WP_022734071.1 | -
Glutamate synthase (NADPH) | 2-Oxoglutarate + L-Glutamine + H+ + NADPH → 2 L-Glutamate + NADP+ | cytosol | 1.4.1.13 | WP_022730915.1 and WP_022730916.1 | -

Subsystem: Glutamate metabolism